Metabolic network rhea_FUSNN of Fusobacterium nucleatum subsp. nucleatum (strain ATCC 25586 / DSM 15643 / BCRC 10681 / CIP 101130 / JCM 8532 / KCTC 2640 / LMG 13131 / VPI 4355): one group of reactions.

- biotin synthase: (4R,5S)-dethiobiotin + 2 reduced [2Fe-2S]-[ferredoxin] + (sulfur carrier)-SH + 2 S-adenosyl-L-methionine <=> 2 oxidized [2Fe-2S]-[ferredoxin] + (sulfur carrier)-H + 2 5'-deoxyadenosine + biotin + 2 L-methionine [generic compartment 1]. Genes: FN1000
- thiazole synthase: [ThiS sulfur-carrier protein]-C-terminal Gly-Gly + 2-[(2R,5Z)-2-carboxy-4-methylthiazol-5(2H)-ylidene]ethyl phosphate + 2 H2O <=> [ThiS sulfur-carrier protein]-C-terminal-Gly-aminoethanethioate + 2-iminoacetate + 1-deoxy-D-xylulose 5-phosphate [generic compartment 1]. Genes: FN1754
- tRNA-2-methylthio-N(6)-dimethylallyladenosine synthase: N(6)-dimethylallyladenosine(37) in tRNA + (sulfur carrier)-SH + AH2 + 2 S-adenosyl-L-methionine <=> 2-methylsulfanyl-N(6)-dimethylallyladenosine(37) in tRNA + (sulfur carrier)-H + S-adenosyl-L-homocysteine + 5'-deoxyadenosine + A + L-methionine [generic compartment 1]. Genes: FN0475
- tRNA-uridine 2-sulfurtransferase: L-cysteinyl-[protein] + 2-thiouridine(34) in tRNA + diphosphate + AMP + A <=> S-sulfanyl-L-cysteinyl-[protein] + uridine(34) in tRNA + AH2 + ATP [generic compartment 1]. Genes: FN0765 or FN1920

Group: Transferases: transferring sulfur-containing groups (EC 2.8)
